Organism: Ovis aries

Receptors in cell-cell communication lists:
- SELE: listed by ConnectomeDB2025; inferred from the human pair; PMID 11402070, 29777742

Ligand: CD44